EMBL GEMs Idiomarina planktonica CGMCC 1 12458: Folate Metabolism
Organism: Idiomarina planktonica CGMCC 1 12458
11 reactions and 12 genes.
The model file names no subsystems; reactions are grouped by the subsystem or pathway that their identifiers have in BiGG, VMH, KEGG or MetaCyc, so a group may be only a fragment of its pathway.

1. Alkaline phosphatase  Dihydroneopterin, EC 3.1.3.1
   2-Amino-4-hydroxy-6-(erythro-1,2,3-trihydroxypropyl)dihydropteridine triphosphate + 3 H2O -> Dihydroneopterin + 2 H+ + 3 Phosphate  (cytosol)
   Genes: WP_086434928.1

2. Formimidoyltransferase cyclodeaminase reversible, EC 4.3.1.4
   2 H+ + 5forthf c -> 5,10-Methenyltetrahydrofolate + Ammonium  (cytosol)

3. Methenyltetrahydrofolate cyclohydrolase, EC 3.5.4.9
   H2O + 5,10-Methenyltetrahydrofolate <-> 10-Formyltetrahydrofolate + H+  (cytosol)
   Genes: WP_086433991.1

4. Methylenetetrahydrofolate dehydrogenase (NADP), EC 1.5.1.5
   5,10-Methylenetetrahydrofolate + NADP+ <-> 5,10-Methenyltetrahydrofolate + NADPH  (cytosol)
   Genes: WP_086433991.1

5. Tetrahydrofolate aminomethyltransferase, EC 2.1.2.10
   H2O + 5,10-Methenyltetrahydrofolate -> 5-Formyltetrahydrofolate + H+  (cytosol)
   Genes: WP_086434767.1

6. Aminomethyltransferase, EC 2.1.2.10
   5-Formyltetrahydrofolate + H+ -> H2O + 5,10-Methenyltetrahydrofolate  (cytosol)
   Genes: WP_086435359.1

7. Glycolaldehyde dehydrogenase, EC 1.2.1.21
   Glycolaldehyde + H2O + NAD+ -> Glycolate + 2 H+ + NADH  (cytosol)
   Genes: WP_086435577.1

8. Formimidoyltransferase cyclodeaminase, EC 4.3.1.4
   L-Glutamate + 5forthf c <-> H+ + 5,6,7,8-Tetrahydrofolate + N-Formimidoyl-L-glutamate  (cytosol)

9. Glycine Cleavage System, EC 2.1.2.10
   Glycine + NAD+ + 5,6,7,8-Tetrahydrofolate -> CO2 + 5,10-Methylenetetrahydrofolate + NADH + Ammonium  (cytosol)
   Genes: WP_086433664.1 and WP_086435367.1 and WP_086435368.1 and WP_086435369.1

10. 2-amino-4-hydroxy-6-hydroxymethyldihydropteridine diphosphokinase
   ATP + 2 Amino 4 hydroxy 6 hydroxymethyl 7 8 dihydropteridine -> AMP + H+ + 2 Amino 4 hydroxy 6 hydroxymethyl 7 8 dihydropteridine diphosphate  (cytosol)
   Genes: WP_086435455.1 or WP_086435552.1

11. Dihydropteroate synthase, EC 2.5.1.15
   4-Aminobenzoate + 2 Amino 4 hydroxy 6 hydroxymethyl 7 8 dihydropteridine diphosphate -> Dihydropteroate + Diphosphate  (cytosol)
   Genes: WP_086434028.1